(R)-pantothenate biosynthesis in Streptomyces curacoi

Class: Cofactor biosynthesis. Proteins placed by automatic annotation (unreviewed entries).

Sub-pathway: (R)-pantoate from 3-methyl-2-oxobutanoate
Step 1 of 2: 3-methyl-2-oxobutanoate hydroxymethyltransferase (EC 2.1.2.11). Genes: panB (AQI70_02790, A0A124H888)
  (6R)-5,10-methylene-5,6,7,8-tetrahydrofolate + 3-methyl-2-oxobutanoate + H2O = 2-dehydropantoate + (6S)-5,6,7,8-tetrahydrofolate [RHEA:11824]
Step 2 of 2: 2-dehydropantoate 2-reductase (EC 1.1.1.169). Genes: AQI70_03380 (A0A117PKC5)
  (R)-pantoate + NADP(+) = 2-dehydropantoate + NADPH + H(+) [RHEA:16233]

Sub-pathway: beta-alanine from L-aspartate
Step 1 of 1: aspartate 1-decarboxylase (EC 4.1.1.11). Genes: panD (AQI70_10410, A0A117PGL8), panD (AQI70_22295, A0A124H026), panD (AQI70_13365, A0A124H4M6)
  L-aspartate + H(+) = beta-alanine + CO2 [RHEA:19497]

Sub-pathway: (R)-pantothenate from (R)-pantoate and beta-alanine
Step 1 of 1: pantoate--beta-alanine ligase (AMP-forming) (EC 6.3.2.1). Genes: panC (AQI70_09505, A0A117PH41)
  (R)-pantoate + beta-alanine + ATP = (R)-pantothenate + AMP + diphosphate + H(+) [RHEA:10912]
